N(7)-methylguanine-tRNA biosynthesis in Skermanella stibiiresistens SB22

Class: tRNA modification. Proteins placed by automatic annotation (unreviewed entries).

Member: tRNA (guanine(46)-N(7))-methyltransferase (EC 2.1.1.33). Genes: trmB (N825_00075, W9HCF1)
  guanosine(46) in tRNA + S-adenosyl-L-methionine = N(7)-methylguanosine(46) in tRNA + S-adenosyl-L-homocysteine [RHEA:42708]
